Pyridoxal 5'-phosphate biosynthesis in Natrinema saccharevitans

Class: Cofactor biosynthesis. Proteins placed by automatic annotation (unreviewed entries).

Member: pyridoxal 5'-phosphate synthase (glutamine hydrolyzing) (EC 4.3.3.6). Genes: pdxS (A6E15_01755, A0A1S8ATM1)
  aldehydo-D-ribose 5-phosphate + D-glyceraldehyde 3-phosphate + L-glutamine = pyridoxal 5'-phosphate + L-glutamate + phosphate + 3 H2O + H(+) [RHEA:31507]
Member: pyridoxal 5'-phosphate synthase (glutamine hydrolyzing) (EC 4.3.3.6); glutaminase (EC 3.5.1.2). Genes: pdxT (A6E15_00245, A0A1S8ASD0)
  aldehydo-D-ribose 5-phosphate + D-glyceraldehyde 3-phosphate + L-glutamine = pyridoxal 5'-phosphate + L-glutamate + phosphate + 3 H2O + H(+) [RHEA:31507]
  L-glutamine + H2O = L-glutamate + NH4(+) [RHEA:15889]
